Organism: Triticum aestivum
Source: MapMan bin assignment (PLAZA 5.0)

Genes assigned to this bin (23):
- LOC100125730 (probable glucuronosyltransferase Os03g0287800)
- LOC123043503 (probable beta-1,4-xylosyltransferase IRX9)
- LOC123043506 (probable beta-1,4-xylosyltransferase IRX9)
- LOC123051131 (probable glucuronosyltransferase Os04g0103100)
- LOC123051369 (probable beta-1,4-xylosyltransferase IRX9)
- LOC123051370 (probable beta-1,4-xylosyltransferase IRX9)
- LOC123061899 (probable beta-1,4-xylosyltransferase IRX9L)
- LOC123067864 (probable beta-1,4-xylosyltransferase GT43E)
- LOC123069130 (probable glucuronosyltransferase Os01g0157700)
- LOC123070588 (probable beta-1,4-xylosyltransferase IRX9L)
- LOC123078994 (probable beta-1,4-xylosyltransferase IRX9L)
- LOC123085549 (probable glucuronosyltransferase Os03g0287800)
- LOC123092492 (probable glucuronosyltransferase Os03g0287800)
- LOC123107778 (probable beta-1,4-xylosyltransferase GT43A)
- LOC123145446 (probable beta-1,4-xylosyltransferase GT43E)
- LOC123180205 (probable beta-1,4-xylosyltransferase GT43A)
- LOC123183058 (probable beta-1,4-xylosyltransferase GT43E)
- LOC123187086 (probable glucuronosyltransferase Os04g0103100)
- LOC123187315 (probable beta-1,4-xylosyltransferase IRX9)
- LOC123187316 (probable beta-1,4-xylosyltransferase IRX9)
- LOC606397 (probable beta-1,4-xylosyltransferase GT43A)
- TraesCS3A03G0295400
- TraesCS3D03G0285300

MapMan bin: Cell wall organisation > hemicellulose > xylan > biosynthesis > xylosyltransferase activities > xylosyltransferase (IRX9)
Identifier: 21.2.2.1.3.1
Parent bin: Cell wall organisation > hemicellulose > xylan > biosynthesis > xylosyltransferase activities
